Phytohormone action > signalling peptides > NCRP (non-cysteine-rich-peptide) category > PIP/PIPL-peptide activity > PIP/PIPL peptide receptor (RLK7)
Glycine max, MapMan bin assignment (MapMan store resource 533)

Identifier: 11.10.1.1.2
Parent bin: Phytohormone action > signalling peptides > NCRP (non-cysteine-rich-peptide) category > PIP/PIPL-peptide activity

Genes assigned to this bin (3):
- LOC100809356 (receptor-like protein kinase 7)
- LOC100779554 (receptor-like protein kinase 7)
- LOC100811489 (receptor-like protein kinase 7)
